Iron-sulfur cluster biosynthesis in Izhakiella australiensis

Class: Cofactor biosynthesis. Proteins placed by automatic annotation (unreviewed entries).

Member: cysteine desulfurase (EC 2.8.1.7). Genes: iscS (BTJ39_19815, A0A1S8YFS5)
  (sulfur carrier)-H + L-cysteine = (sulfur carrier)-SH + L-alanine [RHEA:43892]
Other members. Genes: sufE (BTJ39_04530, A0A1S8YR24)
